# Flagellar assembly - Aeromicrobium chenweiae
KEGG pathway aez02040
Organism: Aeromicrobium chenweiae (Prokaryotes > Bacteria > Actinomycetota > Aeromicrobium)
Genes are placed on KEGG's reference pathway by orthology. The organism may not use every step.
Class: Cellular Processes > Cell motility

Genes
  C3E78_17445: ABC transporter substrate-binding protein [K02424]
  C3E78_07475: RNA polymerase subunit sigma [K03086]
